Organism: Carica papaya
Source: PapayaCyc enzyme list, placed on PMN pathways by enzyme name (computationally predicted pathway/genome database)

Steps:
1. a (5Z)-alkan-5-enoyl-CoA + dioxygen => a (2E,5Z)-alka-2,5-dienoyl-CoA + hydrogen peroxide (EC 1.3.3.6)
   enzyme: fatty-acyl coenzyme A oxidase, encoded by EVM.TU.SUPERCONTIG_89.71
2. a (2E,5Z)-alka-2,5-dienoyl-CoA <=> a (3E,5Z)-alka-3,5-dienoyl-CoA (EC 5.3.3.8)
   no enzyme is linked to this step in the database
3. a (3E,5Z)-alka-3,5-dienoyl-CoA => a (2E,4E)-2,4-dienoyl-CoA (EC 5.3.3.21)
   enzyme: Delta3,5-Delta2,4-dienoyl-CoA isomerase, encoded by EVM.TU.SUPERCONTIG_99.61
4. a (2E,4E)-2,4-dienoyl-CoA + NADPH => a (3E)-3-enoyl-CoA + NADP+ (EC 1.3.1.34)
   no enzyme is linked to this step in the database
5. a (3E)-3-enoyl-CoA <=> a (2E)-2-enoyl-CoA (EC 5.3.3.8)
   enzyme: enoyl-CoA isomerase, encoded by EVM.TU.SUPERCONTIG_44.86, EVM.TU.SUPERCONTIG_846.2, EVM.TU.SUPERCONTIG_1.378, evm.TU.contig_38049, EVM.TU.SUPERCONTIG_16.196

Genes (7): EVM.TU.SUPERCONTIG_89.71, EVM.TU.SUPERCONTIG_99.61, EVM.TU.SUPERCONTIG_44.86, EVM.TU.SUPERCONTIG_846.2, EVM.TU.SUPERCONTIG_1.378, evm.TU.contig_38049, EVM.TU.SUPERCONTIG_16.196

Pathway name: fatty acid beta-oxidation V (unsaturated, odd number, di-isomerase-dependent)

Identifier: PWY-6837
Pathway class: Fatty Acid Degradation
Linked pathways: a (2E)-2-enoyl-CoA -> fatty acid β-oxidation (peroxisome); a (5Z)-alkan-5-enoyl-CoA -> fatty acid β-oxidation (peroxisome)
Evidence in the reference record: computational

Summary (from the reference record of this pathway):
This is an alternative degradation route of fatty acids with cis-double bonds on odd-number carbons, for example, oleate, that was proposed after the identification of a delta3,5-delta2,4-dienoyl-CoA isomerase from yeast [PMID 10455114]. The physiological role of the yeast DCI1 however remains unclear since yeast mutants with a deletion in DCI1 showed no deficiency in utilization of oleate [PMID 10455114]. Later, this pathway was thought to be present in Arabidopsis based on the identification of the Arabidopsis DCI1 [PMID 16040662, 17434787]. No genetics data are available for the Arabidopsis DCI1 thus its physiological role in fatty acid degradation is still unclear. In this pathway, unsaturated fatty acids with cis-double bonds on odd-number carbons (i.e. a double bond on the 9th position in the case of oleate) are converted to cis-5-enoyl-CoA after two rounds of core beta oxidation cycle. Instead of continuing for another round of core beta-oxidation cycle which would yield cis-3-enoyl-CoA to enter fatty acid β-oxidation III (unsaturated, odd number), cis-5-enoyl-CoA once being oxidized to trans-2,cis-5-dienoyl-CoA exits the core beta oxidation. It is converted to trans-3,cis-5-dienoyl-CoA by delta3,delta2-enoyl-CoA isomerase. Trans-3,cis-5-dienoyl-CoA is then converted by the di-isomerase delta3,5-delta2,4-dienoyl-CoA isomerase to trans-2,trans-4-dienoyl-CoA. The latter is further converted to trans-3-enoyl-CoA by 2,4-dienoyl-CoA reductase. Finally, trans-3-enoyl-CoA is converted to trans-2-enoyl-CoA to reenter core beta oxidation for complete degradation.
